Organism: Methylosinus trichosporium OB3b. Proteins placed by automatic annotation (unreviewed entries).

Sub-pathway: AMP from ADP
Step 1 of 1: adenylate kinase (EC 2.7.4.3). Genes: adk (CQW49_10390, A0A2D2CZT0)
  AMP + ATP = 2 ADP [RHEA:12973]

Sub-pathway: AMP from adenine
Step 1 of 1: adenine phosphoribosyltransferase (EC 2.4.2.7). Genes: apt (CQW49_00270, A0A2D2CUZ7)
  AMP + diphosphate = 5-phospho-alpha-D-ribose 1-diphosphate + adenine [RHEA:16609]

Pathway: AMP biosynthesis via salvage pathway (purine metabolism) in Methylosinus trichosporium OB3b.
